Entner-Doudoroff pathway in Thalassovita gelatinovora

Class: Carbohydrate metabolism. Proteins placed by automatic annotation (unreviewed entries).

Member: phosphogluconate dehydratase (EC 4.2.1.12). Genes: edd (TG4357_02532, A0A0P1FF64)
  6-phospho-D-gluconate = 2-dehydro-3-deoxy-6-phospho-D-gluconate + H2O [RHEA:17277]
